EMBL GEMs Streptomyces uncialis DCA2648, a genome-scale metabolic model of Streptomyces uncialis DCA2648: subsystems with one or two reactions
The model file names no subsystems; reactions are grouped by the subsystem or pathway that their identifiers have in BiGG, VMH, KEGG or MetaCyc, so a group may be only a fragment of its pathway.

Benzoate degradation
1. 3-oxoadipyl-CoA thiolase, EC 2.3.1.174
   CoA + 3-Oxoadipyl-CoA => Acetyl-CoA + Succinyl-CoA  (cytosol)
   Genes: WP_073787076.1

Urea cycle and metabolism of amino groups
1. 4-Aminobutyraldehyde:NAD+ oxidoreductase, EC 1.2.1.3
   4-Aminobutanal + H2O + NADP+ => 4-Aminobutanoate + 2 H+ + NADPH  (cytosol)
   Genes: WP_073792465.1

Aminosugars metabolism
1. Phosphoacetylglucosamine mutase, EC 5.4.2.3
   N-Acetyl-D-glucosamine 6-phosphate <=> N-Acetyl-D-glucosamine 1-phosphate  (cytosol)
   Genes: glmM

Nucleotides
1. Adenylate kinase (d form)
   DAMP + DATP <=> 2 DADP  (cytosol)
   Genes: OG711_RS23805
2. Sulfate adenylyltransferase, EC 2.7.7.4
   ATP + H+ + Sulfate => Adenosine 5'-phosphosulfate + Diphosphate  (cytosol)
   Genes: OG711_RS09340 and WP_073790450.1

Purine synthesis
1. Adenosine kinase
   Adenosine + GTP => AMP + GDP + H+  (cytosol)
   Genes: OG711_RS28920
2. Adenosine kinase
   Adenosine + DGTP => AMP + DGDP + H+  (cytosol)
   Genes: OG711_RS28920

Coenzymes and prosthetic groups
1. 4 amino 5 hydroxymethyl 2 methylpyrimidine synthetase
   5-amino-1-(5-phospho-D-ribosyl)imidazole + H2O => 4-Amino-5-hydroxymethyl-2-methylpyrimidine + Glycolaldehyde + 0.5 O2 + Phosphate  (cytosol)
   Genes: WP_073787840.1
2. Biotin synthase, EC 2.8.1.6
   Dethiobiotin + 2 Sulfur => Biotin + H+ + Hydrogen sulfide  (cytosol)
   Genes: WP_073794725.1

IMP Biosynthesis
1. Phosphoribosylaminoimidazole carboxylase, EC 4.1.1.21
   5-amino-1-(5-phospho-D-ribosyl)imidazole + CO2 <=> 5-amino-1-(5-phospho-D-ribosyl)imidazole-4-carboxylate + H+  (cytosol)
   Genes: (WP_073783932.1 and purE) or (WP_073783932.1 and WP_073792752.1)

Ubiquinone Biosynthesis
1. S-adenosylmethione:2-demthylmenaquinone methyltransferase (menaquinone 8)
   2-Demethylmenaquinone 8 + S-Adenosyl-L-methionine + H+ => S-Adenosyl-L-homocysteine + Menaquinol 8  (cytosol)
   Genes: OG711_RS23100

Glycine, serine and threonine metabolism
1. Betaine-aldehyde dehydrogenase, EC 1.2.1.8
   Betaine aldehyde + H2O + NAD+ => Glycine betaine + 2 H+ + NADH  (cytosol)
   Genes: OG711_RS02215 or OG711_RS34620
2. Glycine-cleavage complex, EC 1.4.4.2
   Glycine + H+ + Lipoylprotein => CO2 + S Aminomethyldihydrolipoylprotein  (cytosol)
   Genes: WP_073795000.1

Alternate Carbon and Nitrogen source, Amines and Polyamines Metabolism
1. Betaine-aldehyde dehydrogenase, EC 1.2.1.8
   Betaine aldehyde + H2O + NADP+ => Glycine betaine + 2 H+ + NADPH  (cytosol)
   Genes: OG711_RS02215 or OG711_RS34620

Lysine biosynthesis
1. Dihydrodipicolinate reductase (NADH) reversible, EC 1.3.1.26
   2,3-Dihydrodipicolinate + H+ + NADH <=> NAD+ + 2,3,4,5-Tetrahydrodipicolinate  (cytosol)
   Genes: WP_073785943.1

Folate biosynthesis
1. Dihydroneopterin aldolase
   Dihydroneopterin => Glycolaldehyde + 2 Amino 4 hydroxy 6 hydroxymethyl 7 8 dihydropteridine  (cytosol)

UTP/CTP de novo Synthesis
1. DHORD3, EC 1.3.3.1
   (S)-Dihydroorotate + Menaquinone 6 <=> Orotate + Menaquinol 6  (cytosol)
   Genes: WP_073791975.1

Phenylacetyl-CoA pathway
1. 1,2-Dihydroxy-1,2-dihydrophenylacetyl-CoA Hydratase/Isomerase/Ketothiolase complex
   CoA + 2 H2O + 1,2-Dihydroxy-1,2-dihydrophenylacetyl-CoA => (3S)-3-Hydroxyadipyl-CoA + Acetyl-CoA + H+ + H2  (cytosol)
   Genes: chcB and WP_073787076.1 and WP_073794136.1

Riboflavin metabolism
1. GTP cyclohydrolase II
   GTP + 3 H2O => Formate + 2 H+ + Diphosphate + 2 5 Diamino 6 hydroxy 4 5 phosphoribosylamino pyrimidine  (cytosol)
   Genes: WP_079184863.1
2. Diaminohydroxyphosphoribosylaminopyrimidine deaminase
   H+ + H2O + 2 5 Diamino 6 hydroxy 4 5 phosphoribosylamino pyrimidine => 5-Amino-6-(5'-phosphoribosylamino)uracil + Ammonium  (cytosol)
   Genes: WP_073791847.1

Methane metabolism
1. Formate dehydrogenase, EC 1.2.1.2
   Formate + NAD+ => CO2 + NADH  (cytosol)
   Genes: WP_073790328.1 and WP_073790919.1

Photosynthesis
1. Ferredoxin---NADP+ reductase, EC 1.18.1.2
   H+ + NADP+ + 2 Reduced ferredoxin <=> NADPH + 2 Oxidized ferredoxin  (cytosol)

Respiratory chain
1. FRDO, EC 1.18.1.2
   NADP+ + Reduced ferredoxin <=> H+ + NADPH + Oxidized ferredoxin  (cytosol)
   Genes: OG711_RS23340 and WP_073792933.1

One carbon pool by folate
1. Glycine cleavage complex, EC 2.1.2.10
   5,6,7,8-Tetrahydrofolate + S Aminomethyldihydrolipoylprotein => 5,10-Methylenetetrahydrofolate + Ammonium + Dihydrolipolprotein  (cytosol)
   Genes: gcvT or (gcvH and gcvT)

Putative Transporters
1. D-glucarate transport via proton symport, reversible
   D-Glucarate [extracellular space] + H+ [extracellular space] <=> D-Glucarate [cytosol] + H+ [cytosol]
   Genes: WP_073782770.1

Glucan Metabolism
1. Glucan hydrolysis by beta-1,4- and beta-1,3 glucosidase
   3 H2O + Beta-1,3/1,4-glucan (Barley, n=4, Glc beta1->3,4 Glc) => 4 D-Glucose  (cytosol)
   Genes: WP_073793549.1
2. Glucan hydrolysis by beta-1,4- and beta-1,3 glucosidase
   5 H2O + Beta-1,3/1,4-glucan (Barley, n=6, Glc beta1->3,4 Glc) => 6 D-Glucose  (cytosol)
   Genes: WP_073793549.1

Glutathione metabolism
1. Glutathione peridoxase, EC 1.11.1.9
   2 Reduced glutathione + Hydrogen peroxide => Oxidized glutathione + 2 H2O  (cytosol)
   Genes: WP_073783660.1
2. 5-Oxoproline amidohydrolase (ATP-hydrolysing) (ir), EC 3.5.2.9
   ATP + 2 H2O + 5-Oxoproline => ADP + L-Glutamate + H+ + Phosphate  (cytosol)
   Genes: WP_073789073.1 or WP_073791766.1

Terpenoid backbone biosynthesis
1. Hydroxymethylglutaryl-CoA lyase, EC 4.1.3.4
   Hydroxymethylglutaryl CoA => Acetoacetate + Acetyl-CoA  (cytosol)
   Genes: WP_073794386.1

Fatty acid elongation
1. B-ketoacyl synthetase (palmitate, n-C16:0), EC 2.3.1.85
   Acetyl-CoA + 20 H+ + 7 Malonyl-CoA + 14 NADPH => 7 CO2 + 8 CoA + 6 H2O + Hexadecanoate (n-C16:0) + 14 NADP+  (cytosol)
   Genes: fabF and WP_079184436.1

Channel-type facilitator
1. Potassium transport out via proton antiport
   Potassium [cytosol] + H+ [extracellular space] => H+ [cytosol] + Potassium [extracellular space]
   Genes: OG711_RS03520 or WP_073789885.1 or OG711_RS08880 or WP_073789893.1 or WP_079184756.1

Laminarine Metabolism
1. Laminaribiase
   H2O + Laminaribiose => 2 D-Glucose  (cytosol)
   Genes: WP_073793549.1

Inositol phosphate metabolism
1. Myo Inositol 1 phosphate synthase, EC 5.5.1.4
   D-Glucose 6-phosphate => 1D-myo-Inositol 1-phosphate  (cytosol)
   Genes: OG711_RS20270 or WP_073793808.1 or WP_079184784.1

1 2 Propanediol Catabolism
1. Methylmalonate-semialdehyde dehydrogenase (propanol), EC 1.2.1.87
   CoA + NAD+ + Propanal <=> H+ + NADH + Propanoyl-CoA  (cytosol)
   Genes: mmsA

Inositol Metabolism
1. Methylmalonate-semialdehyde dehydrogenase (malonic semialdehyde), EC 1.2.1.27
   CoA + Malonate semialdehyde + NAD+ => Acetyl-CoA + CO2 + NADH  (cytosol)
   Genes: mmsA

Sugar Metabolism
1. MOTS
   Maltoheptaose => Maltooligosyltrehalose  (cytosol)
   Genes: WP_073789729.1
2. MOTH
   H2O + Maltooligosyltrehalose => Maltopentaose + Trehalose  (cytosol)
   Genes: WP_073789725.1

Energy Metabolism
1. NADH dehydrogenase
   3 H+ [cytosol] + NADH [cytosol] + Ubiquinone [cytosol] => NAD+ [cytosol] + 2 H+ [extracellular space] + Ubiquinol [cytosol]
   Genes: WP_073793685.1

NAD Metabolism
1. Nicotinate-mononucleotide adenylyltransferase, EC 6.3.5.1
   ATP + Deamino-NAD+ + L-Glutamine + H2O => AMP + L-Glutamate + H+ + NAD+ + Diphosphate  (cytosol)
   Genes: WP_073791466.1
2. Nicotinamide ribonucleotide phosphohydrolase, EC 3.1.3.5
   H2O + NMN => Phosphate + N Ribosylnicotinamide C11H15N2O5  (cytosol)

Nicotinate and nicotinamide metabolism
1. NAPRTase, EC 2.4.2.11
   H+ + Nicotinate + 5-Phospho-alpha-D-ribose 1-diphosphate => Nicotinate D-ribonucleotide + Diphosphate  (cytosol)
   Genes: WP_073793909.1

Purine metabolism
1. Nucleoside diphosphate kinase  ATPIDP, EC 2.7.4.6
   ATP + IDP => ADP + ITP  (cytosol)
   Genes: ndk

Other
1. Ammomnium proton dissociation
   H+ + Ammonia <=> Ammonium  (cytosol)
   Genes: none (spontaneous)

Biomass and maintenance functions
1. Nucleoside-triphosphatase (ATP), EC 3.6.4.9
   ATP + H2O => ADP + H+ + Phosphate  (cytosol)
   Genes: dnaK or WP_073784764.1 or arc or WP_079184793.1
2. ATP maintenance requirement, EC 3.6.1.15, 3.6.1.3, 3.6.1.5
   ATP + H2O => ADP + H+ + Phosphate  (cytosol)
   Genes: none (spontaneous)

Nitrite metabolism
1. NTRARz
   Nitrate + Reduced thioredoxin => H2O + Nitrite + Oxidized thioredoxin  (cytosol)
   Genes: WP_073784510.1

Gluconeogenesis
1. Pyruvate dehydrogenase (lipoamide), EC 1.2.4.1
   H+ + Pyruvate + Lipoamide => CO2 + S-Acetyldihydrolipoamide  (cytosol)
   Genes: lpdA or (pdhA and OG711_RS19760)
2. Pyruvate dehydrogenase (dihydrolipoamide) reversible, EC 2.3.1.12
   CoA + S-Acetyldihydrolipoamide <=> Acetyl-CoA + Dihydrolipoamide  (cytosol)
   Genes: WP_073782746.1

Phenylalanine metabolism
1. Phenylacetyl-CoA oxygenase/reductase
   H2 + O2 + Phenylacetyl-CoA => 1,2-Dihydroxy-1,2-dihydrophenylacetyl-CoA  (cytosol)
   Genes: OG711_RS19895 and paaC and paaB and WP_079184218.1 and WP_079184219.1

Respiration
1. Polyphosphate kinase
   ATP + Diphosphate => ADP + Inorganic triphosphate  (cytosol)
   Genes: OG711_RS18245 or WP_073792527.1
2. Polyphosphate kinase
   ATP + Phosphate => ADP + Diphosphate  (cytosol)
   Genes: WP_073792527.1

CoA Biosynthesis
1. 4'-Phosphopantothenate:L-cysteine ligase, EC 6.3.2.5
   D-4'-Phosphopantothenate + ATP + L-Cysteine => N-((R)-4-Phosphopantothenoyl)-L-cysteine + AMP + H+ + Diphosphate  (cytosol)
   Genes: WP_073791961.1

Vitamin B6 metabolism
1. Pyridoxine oxidase, EC 1.4.3.5
   O2 + Pyridoxine => Hydrogen peroxide + Pyridoxal  (cytosol)
   Genes: WP_079184494.1

Pyridoxine Metabolism
1. Pyridoxal oxidase, EC 1.4.3.5
   2 Hydrogen peroxide + Pyridoxamine => 2 H2O + Ammonium + 0.5 O2 + Pyridoxal  (cytosol)
   Genes: WP_079184494.1

Alternate Carbon source
1. Raffinose hydrolase, EC 3.2.1.26
   H2O + Raffinose => D-Fructose + Melibiose  (periplasm)

Secondary transporters
1. D sorbitol transport in via proton symport
   H+ [extracellular space] + D-Sorbitol [extracellular space] => H+ [cytosol] + D-Sorbitol [cytosol]

Cofactor Metabolism
1. SHCHF2
   Fe2+ + Sirohydrochlorin 2 => 2 H+ + Siroheme  (cytosol)
   Genes: cobA

Alanine, aspartate and glutamate metabolism
1. Serine-pyruvate aminotransferase, EC 2.6.1.51
   Pyruvate + L-Serine <=> L-Alanine + Hydroxypyruvate  (cytosol)
   Genes: WP_073784705.1 or WP_073791597.1

Oxidoreduction of electron transfer metabolites
1. Succinyl-coA reductase (NADPH), EC 1.2.1.76
   H+ + NADPH + Succinyl-CoA <=> CoA + NADP+ + Succinic semialdehyde  (cytosol)
   Genes: OG711_RS35205

Cofactor and Prosthetic Group Metabolism
1. Hydrogen peroxide reductase (thioredoxin), EC 1.11.1.16
   Hydrogen peroxide + Reduced thioredoxin => 2 H2O + Oxidized thioredoxin  (cytosol)
   Genes: (WP_073784427.1 and bcp) or (trxA and bcp)

Tryptophan metabolism
1. Tryptophan transaminase, EC 2.6.1.27
   2-Oxoglutarate + L-Tryptophan <=> L-Glutamate + Indolepyruvate  (cytosol)
   Genes: WP_073787783.1 or OG711_RS35170 or WP_073790552.1 or OG711_RS32705 or WP_079184976.1

Nucleotides and nucleic acids
1. Uricase, EC 1.7.3.3
   2 H2O + O2 + Urate => Allantoin + CO2 + Hydrogen peroxide  (cytosol)

Xylan Metabolism
1. Exo-xylosidase
   2 H2O + Xylotriose <=> 3 D-Xylose  (cytosol)
   Genes: WP_073793549.1
2. Exo-xylosidase
   H2O + Xylobiose <=> 2 D-Xylose  (cytosol)
   Genes: WP_073793549.1